MapMan bin: Coenzyme metabolism > prenylquinone biosynthesis > ubiquinone biosynthesis > hydroxylase (COQ6)
Species: Tarenaya hassleriana
Database: MapMan bin assignment (PLAZA 5.0)
Identifier: 7.8.3.4
Parent bin: Coenzyme metabolism > prenylquinone biosynthesis > ubiquinone biosynthesis

Genes assigned to this bin (1):
- THA.LOC104821613
